TRNA-queuosine biosynthesis in Alsobacter soli

Class: tRNA modification. Proteins placed by automatic annotation (unreviewed entries).

Member: preQ1 synthase (EC 1.7.1.13). Genes: queF (SLNSH_03510, A0A2T1HXM3)
  7-aminomethyl-7-carbaguanine + 2 NADP(+) = 7-cyano-7-carbaguanine + 2 NADPH + 3 H(+) [RHEA:13409]
Member: tRNA-guanosine(34) preQ1 transglycosylase (EC 2.4.2.29). Genes: tgt (SLNSH_20220, A0A2T1HND5)
  7-aminomethyl-7-carbaguanine + guanosine(34) in tRNA = 7-aminomethyl-7-carbaguanosine(34) in tRNA + guanine [RHEA:24104]
Member: S-adenosylmethionine:tRNA ribosyltransferase-isomerase (EC 2.4.99.17). Genes: queA (SLNSH_20215, A0A2T1HNF7)
  7-aminomethyl-7-carbaguanosine(34) in tRNA + S-adenosyl-L-methionine = epoxyqueuosine(34) in tRNA + adenine + L-methionine + 2 H(+) [RHEA:32155]
Member: epoxyqueuosine reductase (EC 1.17.99.6). Genes: queG (SLNSH_19330, A0A2T1HNW9)
  epoxyqueuosine(34) in tRNA + AH2 = queuosine(34) in tRNA + A + H2O [RHEA:32159]
